A KEGG organism pathway
Organism: Andrographis paniculata (Eukaryotes > Plants > Eudicots > Acanthus family)
Projected from a reference pathway through KEGG orthologs, so not all of it need apply to this organism.

## Reactions
  Succinate + Quinone => Fumarate + Hydroquinone. Quinone + Succinate <=> Hydroquinone + Fumarate (R02164, EC 1.3.5.1). Catalysed by succinate dehydrogenase (ubiquinone) flavoprotein subunit: 127240313, 127258235; succinate dehydrogenase (ubiquinone) iron-sulfur subunit: 127241930, 127242097, 127260282.
  Ubiquinone + NADH + H+ => Ubiquinol + NAD+. Ubiquinone + NADH + H+ + 4 H+ <=> Ubiquinol + NAD+ + 4 H+ (R11945, EC 7.1.1.2). Catalysed by NADH-ubiquinone oxidoreductase chain 2: 127253053; NADH-ubiquinone oxidoreductase chain 3: 127243665, 127244389, 127244554, 127264281; NADH-ubiquinone oxidoreductase chain 5: 127240793, 127240804, 127240805; NADH-ubiquinone oxidoreductase chain 6: 127262840, 127263625, 127264279; NADH dehydrogenase (ubiquinone) Fe-S protein 1: 127242093; NADH dehydrogenase (ubiquinone) Fe-S protein 7: 127265490; NADH dehydrogenase (ubiquinone) Fe-S protein 8: 127250283; NADH dehydrogenase (ubiquinone) flavoprotein 1: 127245255; NADH dehydrogenase (ubiquinone) flavoprotein 2: 127258942; NAD(P)H-quinone oxidoreductase subunit 2: 127244672, 127244767, 127244844, 127261506, 127261550, 127261560; NAD(P)H-quinone oxidoreductase subunit 4: 127261481; NAD(P)H-quinone oxidoreductase subunit H: 127261502; NAD(P)H-quinone oxidoreductase subunit K: 127261484, 127261552.
  Ubiquinone + Succinate <=> Ubiquinol + Fumarate (R13223, EC 1.3.5.1). Catalysed by succinate dehydrogenase (ubiquinone) flavoprotein subunit: 127240313, 127258235; succinate dehydrogenase (ubiquinone) iron-sulfur subunit: 127241930, 127242097, 127260282.

## Other genes on the map
  127240234: NADH dehydrogenase [ubiquinone] iron-sulfur protein 4, mitochondrial [K03937]
  127261404: NADH dehydrogenase [ubiquinone] iron-sulfur protein 5-B-like [K03938]
  127265135: NADH dehydrogenase [ubiquinone] iron-sulfur protein 5-B-like [K03938]
  127256220: NADH dehydrogenase [ubiquinone] iron-sulfur protein 6, mitochondrial [K03939]
  127239662: NADH dehydrogenase [ubiquinone] 1 alpha subcomplex subunit 1 [K03945]
  127244035: NADH dehydrogenase [ubiquinone] 1 alpha subcomplex subunit 2 [K03946]
  127245842: probable NADH dehydrogenase [ubiquinone] 1 alpha subcomplex subunit 5, mitochondrial [K03949]
  127246918: NADH dehydrogenase [ubiquinone] 1 alpha subcomplex subunit 6 [K03950]
  127251310: NADH dehydrogenase [ubiquinone] 1 alpha subcomplex subunit 8-B isoform X1 [K03952]
  127259971: NADH dehydrogenase [ubiquinone] 1 alpha subcomplex subunit 9, mitochondrial [K03953]
  127243815: acyl carrier protein 2, mitochondrial [K03955]
  127244709: acyl carrier protein 2, mitochondrial-like [K03955]
  127252505: acyl carrier protein 1, mitochondrial [K03955]
  127254485: acyl carrier protein 3, mitochondrial isoform X1 [K03955]
  127256127: probable NADH dehydrogenase [ubiquinone] 1 alpha subcomplex subunit 12 [K11352]
  127256236: probable NADH dehydrogenase [ubiquinone] 1 alpha subcomplex subunit 12 isoform X1 [K11352]
  127242627: NADH dehydrogenase [ubiquinone] 1 alpha subcomplex subunit 13-B [K11353]
  127264216: NADH dehydrogenase [ubiquinone] 1 beta subcomplex subunit 7 [K03963]
  127261323: NADH dehydrogenase [ubiquinone] 1 beta subcomplex subunit 9 [K03965]
  127241110: NADH dehydrogenase [ubiquinone] 1 beta subcomplex subunit 10-B-like [K03966]
  127244189: internal alternative NAD(P)H-ubiquinone oxidoreductase A1, mitochondrial-like isoform X1 [K03885; EC 1.6.5.9]
  127247538: internal alternative NAD(P)H-ubiquinone oxidoreductase A1, mitochondrial-like [K03885; EC 1.6.5.9]
  127247763: external alternative NAD(P)H-ubiquinone oxidoreductase B2, mitochondrial-like [K03885; EC 1.6.5.9]
  127247766: external alternative NAD(P)H-ubiquinone oxidoreductase B1, mitochondrial-like isoform X1 [K03885; EC 1.6.5.9]
  127248068: external alternative NAD(P)H-ubiquinone oxidoreductase B2, mitochondrial-like [K03885; EC 1.6.5.9]
  127254514: external alternative NAD(P)H-ubiquinone oxidoreductase B2, mitochondrial-like isoform X1 [K03885; EC 1.6.5.9]
  127254668: external alternative NAD(P)H-ubiquinone oxidoreductase B1, mitochondrial-like [K03885; EC 1.6.5.9]
  127260012: internal alternative NAD(P)H-ubiquinone oxidoreductase A1, mitochondrial-like [K03885; EC 1.6.5.9]
  127245431: cytochrome b-c1 complex subunit Rieske-4, mitochondrial-like [K00411; EC 7.1.1.8]
  127249640: cytochrome b-c1 complex subunit Rieske-4, mitochondrial-like [K00411; EC 7.1.1.8]
  127242562: LOW QUALITY PROTEIN: cytochrome b-like [K00412]
  127254883: cytochrome c1-2, heme protein, mitochondrial-like [K00413]
  127258526: cytochrome c1-2, heme protein, mitochondrial [K00413]
  127259832: cytochrome c1-2, heme protein, mitochondrial-like [K00413]
  127252671: cytochrome b-c1 complex subunit 6-like [K00416]
  127262683: cytochrome b-c1 complex subunit 6-1, mitochondrial [K00416]
  127250373: cytochrome b-c1 complex subunit 7-like [K00417]
  127253961: cytochrome b-c1 complex subunit 7 [K00417]
  127265760: cytochrome b-c1 complex subunit 7-like [K00417]
  127239455: cytochrome b-c1 complex subunit 9 [K00419]
  127263148: protoheme IX farnesyltransferase, mitochondrial [K02257; EC 2.5.1.141]
  127251529: LOW QUALITY PROTEIN: cytochrome c oxidase subunit 3-like [K02262]
  127251541: LOW QUALITY PROTEIN: cytochrome c oxidase subunit 3-like [K02262]
  127244589: cytochrome c oxidase subunit 1-like [K02256; EC 7.1.1.9]
  127244590: cytochrome c oxidase subunit 1-like [K02256; EC 7.1.1.9]
  127244592: cytochrome c oxidase subunit 1-like [K02256; EC 7.1.1.9]
  127257352: cytochrome c oxidase subunit 1-like [K02256; EC 7.1.1.9]
  127243394: putative cytochrome c oxidase subunit 5b-like [K02265]
  127254613: cytochrome c oxidase subunit 5b-2, mitochondrial-like [K02265]
  127266469: cytochrome c oxidase subunit 5b-1, mitochondrial-like [K02265]
  127242356: cytochrome c oxidase subunit 6a, mitochondrial-like [K02266]
  127248435: cytochrome c oxidase subunit 6a, mitochondrial [K02266]
  127248320: cytochrome c oxidase subunit 6b-1-like [K02267]
  127258490: cytochrome c oxidase subunit 6b-2-like [K02267]
  127264737: putative cytochrome c oxidase subunit 6b-like [K02267]
  127264863: cytochrome c oxidase subunit 6b-2 [K02267]
  127261953: cytochrome c oxidase assembly protein COX11, mitochondrial [K02258]
  127259237: cytochrome c oxidase assembly protein COX15 [K02259; EC 1.17.99.9]
  127262078: uncharacterized protein LOC127262078 [K02260]
  127262774: uncharacterized protein LOC127262774 [K02260]
  127254202: cytochrome c-like [K08738]
  127260814: cytochrome c [K08738]
  127262550: cytochrome c-like isoform X1 [K08738]
  127261501: ATP synthase subunit alpha, chloroplastic [K02111; EC 7.1.2.2, 7.2.2.1]
  127261543: ATP synthase subunit alpha, chloroplastic [K02111; EC 7.1.2.2, 7.2.2.1]
  127261545: ATP synthase subunit beta, chloroplastic [K02112; EC 7.1.2.2, 7.2.2.1]
  127247489: ATP synthase gamma chain, chloroplastic [K02115]
  127255011: ATP synthase gamma chain, chloroplastic-like isoform X1 [K02115]
  127248354: ATP synthase delta chain, chloroplastic [K02113]
  127250139: ATP synthase subunit b', chloroplastic [K02109]
  127240789: LOW QUALITY PROTEIN: ATP synthase subunit alpha, mitochondrial-like [K02132]
  127261166: ATP synthase subunit beta, mitochondrial [K02133; EC 7.1.2.2]
  127261649: ATP synthase subunit beta, mitochondrial-like [K02133; EC 7.1.2.2]
  127263428: ATP synthase subunit beta, mitochondrial-like [K02133; EC 7.1.2.2]
  127241062: ATP synthase subunit gamma, mitochondrial [K02136]
  127259938: ATP synthase subunit delta', mitochondrial [K02134]
  127263045: ATP synthase subunit epsilon, mitochondrial [K02135]
  127247987: ATP synthase subunit O, mitochondrial [K02137]
  127240797: ATP synthase subunit a-like [K02126]
  127240798: ATP synthase subunit a-like [K02126]
  127239485: ATP synthase subunit d, mitochondrial-like [K02138]
  127259419: ATP synthase subunit d, mitochondrial [K02138]
  127251784: uncharacterized protein LOC127251784 [K02140]
  127251785: uncharacterized protein LOC127251785 [K02140]
  127240072: V-type proton ATPase catalytic subunit
  127241859: V-type proton ATPase catalytic subunit
  127252346: V-type proton ATPase subunit
  127253529: V-type proton ATPase subunit B2 [K02147]
  127263073: V-type proton ATPase subunit [K02148]

The pathway described above: Oxidative phosphorylation - Andrographis paniculata
KEGG pathway apan00190
Class: Metabolism > Energy metabolism

## Modules complete in this genome
  Cytochrome bc1 complex respiratory unit (M00151)
  F-type ATPase, prokaryotes and chloroplasts (M00157)
